Protein biosynthesis > ribosome biogenesis > large ribosomal subunit (LSU) > LSU processome
Digitaria exilis, MapMan bin assignment (PLAZA 5.0)

Identifier: 17.1.2.2
Parent bin: Protein biosynthesis > ribosome biogenesis > large ribosomal subunit (LSU)
Child terms with annotated genes: Protein biosynthesis > ribosome biogenesis > large ribosomal subunit (LSU) > LSU processome > pre-60S ribosomal subunit nuclear assembly (38); Protein biosynthesis > ribosome biogenesis > large ribosomal subunit (LSU) > LSU processome > pre-60S ribosomal subunit nuclear export (18); Protein biosynthesis > ribosome biogenesis > large ribosomal subunit (LSU) > LSU processome > 60S ribosomal subunit cytoplasmic maturation (23)

Protein biosynthesis > ribosome biogenesis > large ribosomal subunit (LSU) > LSU processome > pre-60S ribosomal subunit nuclear assembly (38):
- Dexi1A01G0011100
- Dexi1A01G0027140
- Dexi1B01G0001220
- Dexi1B01G0010490
- Dexi1B01G0028330
- Dexi2A01G0026450
- Dexi2A01G0027710
- Dexi2A01G0032360
- Dexi2B01G0025080
- Dexi2B01G0026300
- Dexi2B01G0031140
- Dexi3A01G0011060
- Dexi3A01G0019530
- Dexi3A01G0026090
- Dexi3B01G0011190
- Dexi3B01G0020060
- Dexi4A01G0002480
- Dexi4A01G0006900
- Dexi4B01G0007240
- Dexi6A01G0010000
- Dexi6A01G0013070
- Dexi6B01G0008910
- Dexi6B01G0011260
- Dexi7A01G0013030
- Dexi7A01G0023650
- Dexi7B01G0013830
- Dexi7B01G0024280
- Dexi9A01G0004870
- Dexi9A01G0008350
- Dexi9A01G0035690
- Dexi9A01G0036170
- Dexi9B01G0004640
- Dexi9B01G0007910
- Dexi9B01G0016000
- Dexi9B01G0034350
- Dexi9B01G0034900
- DexiUA01G0001830
- DexiUA01G0008680

Protein biosynthesis > ribosome biogenesis > large ribosomal subunit (LSU) > LSU processome > pre-60S ribosomal subunit nuclear export (18):
- Dexi2A01G0015230
- Dexi2B01G0014230
- Dexi3A01G0000280
- Dexi3A01G0036090
- Dexi3B01G0000280
- Dexi3B01G0027580
- Dexi3B01G0038050
- Dexi6A01G0021590
- Dexi6B01G0020610
- Dexi8A01G0000250
- Dexi8B01G0000270
- Dexi9A01G0019450
- Dexi9A01G0019570
- Dexi9A01G0021720
- Dexi9A01G0032410
- Dexi9B01G0019020
- Dexi9B01G0021170
- Dexi9B01G0031150

Protein biosynthesis > ribosome biogenesis > large ribosomal subunit (LSU) > LSU processome > 60S ribosomal subunit cytoplasmic maturation (23):
Dexi1A01G0016300, Dexi1A01G0025830, Dexi1B01G0015200, Dexi1B01G0024740, Dexi2A01G0036610, Dexi2B01G0035240, Dexi3A01G0035680, Dexi3B01G0037560, Dexi4A01G0022020, Dexi4A01G0022030, Dexi4B01G0021260, Dexi5A01G0031180, Dexi5B01G0013560, Dexi5B01G0031430, Dexi6A01G0000700, Dexi6A01G0000720, Dexi6A01G0000760, Dexi6B01G0000470, Dexi9A01G0015010, Dexi9A01G0048590, Dexi9B01G0013560, Dexi9B01G0048000, DexiUA01G0025000
